TRNA-queuosine biosynthesis in Winogradskyella arenosi

Class: tRNA modification. Proteins placed by automatic annotation (unreviewed entries).

Member: tRNA-guanosine(34) preQ1 transglycosylase (EC 2.4.2.29). Genes: tgt (DFQ08_10316, A0A368ZF12)
  7-aminomethyl-7-carbaguanine + guanosine(34) in tRNA = 7-aminomethyl-7-carbaguanosine(34) in tRNA + guanine [RHEA:24104]
Member: S-adenosylmethionine:tRNA ribosyltransferase-isomerase (EC 2.4.99.17). Genes: queA (DFQ08_101890, A0A368ZNF1)
  7-aminomethyl-7-carbaguanosine(34) in tRNA + S-adenosyl-L-methionine = epoxyqueuosine(34) in tRNA + adenine + L-methionine + 2 H(+) [RHEA:32155]
Member: epoxyqueuosine reductase (EC 1.17.99.6). Genes: queG (DFQ08_10127, A0A368ZJA8)
  epoxyqueuosine(34) in tRNA + AH2 = queuosine(34) in tRNA + A + H2O [RHEA:32159]
